Organism: Aegilops tauschii
Source: MapMan bin assignment (PLAZA 5.0)

Genes assigned to this bin (4):
AET3Gv20848700, AET6Gv20585900, AET7Gv20539500, AET2Gv20804100

MapMan bin: Cell cycle organisation > mitosis and meiosis > sister chromatid separation > cohesin establishment > cohesin cofactor (PDS5)
Identifier: 13.3.4.3.2
Parent bin: Cell cycle organisation > mitosis and meiosis > sister chromatid separation > cohesin establishment
